EMBL GEMs bacterium endosymbiont of Mortierella elongata FMR23 6: Purine and Pyrimidine Biosynthesis
Organism: bacterium endosymbiont of Mortierella elongata FMR23 6
21 reactions and 20 genes.
The model file names no subsystems; reactions are grouped by the subsystem or pathway that their identifiers have in BiGG, VMH, KEGG or MetaCyc, so a group may be only a fragment of its pathway.

reaction | equation | compartment | EC | gene rule | PMID
Adenylosuccinate synthase | L-Aspartate + GTP + IMP => N6-(1,2-Dicarboxyethyl)-AMP + GDP + 2 H+ + Phosphate | cytosol | 6.3.4.4 | WP_045362866.1 | -
Adenylsuccinate lyase | N6-(1,2-Dicarboxyethyl)-AMP <=> AMP + Fumarate | cytosol | 4.3.2.2 | WP_026921450.1 | -
Adenylosuccinate lyase | (S)-2-[5-Amino-1-(5-phospho-D-ribosyl)imidazole-4-carboxamido]succinate <=> 5-Amino-1-(5-Phospho-D-ribosyl)imidazole-4-carboxamide + Fumarate | cytosol | 4.3.2.2 | WP_026921450.1 | -
Phosphoribosylaminoimidazolecarboxamide formyltransferase | 10-Formyltetrahydrofolate + 5-Amino-1-(5-Phospho-D-ribosyl)imidazole-4-carboxamide <=> 5-Formamido-1-(5-phospho-D-ribosyl)imidazole-4-carboxamide + 5,6,7,8-Tetrahydrofolate | cytosol | 2.1.2.3 | WP_045364682.1 | -
IMP cyclohydrolase | H2O + IMP <=> 5-Formamido-1-(5-phospho-D-ribosyl)imidazole-4-carboxamide | cytosol | 3.5.4.10 | WP_045364682.1 | -
Phosphoribosylglycinamide formyltransferase | 10-Formyltetrahydrofolate + N1-(5-Phospho-D-ribosyl)glycinamide <=> N2-Formyl-N1-(5-phospho-D-ribosyl)glycinamide + H+ + 5,6,7,8-Tetrahydrofolate | cytosol | 2.1.2.2 | WP_045364526.1 | -
Phosphoribosylformylglycinamidine synthase | ATP + N2-Formyl-N1-(5-phospho-D-ribosyl)glycinamide + L-Glutamine + H2O => ADP + 2-(Formamido)-N1-(5-phospho-D-ribosyl)acetamidine + L-Glutamate + H+ + Phosphate | cytosol | 6.3.5.3 | WP_045362020.1 | -
Phosphoribosylaminoimidazole synthase | ATP + 2-(Formamido)-N1-(5-phospho-D-ribosyl)acetamidine => ADP + 5-amino-1-(5-phospho-D-ribosyl)imidazole + 2 H+ + Phosphate | cytosol | 6.3.3.1 | WP_045364235.1 | -
Aspartate carbamoyltransferase | L-Aspartate + Carbamoyl phosphate => N-Carbamoyl-L-aspartate + H+ + Phosphate | cytosol | 2.1.3.2 | WP_026921056.1 | -
Dihydroorotase | (S)-Dihydroorotate + H2O <=> N-Carbamoyl-L-aspartate + H+ | cytosol | 3.5.2.3 | WP_045363131.1 or WP_045364392.1 | -
CTP synthase (glutamine) | ATP + L-Glutamine + H2O + UTP => ADP + CTP + L-Glutamate + 2 H+ + Phosphate | cytosol | 6.3.4.2 | WP_026921223.1 | -
Dihydoorotic acid dehydrogenase (quinone8) | (S)-Dihydroorotate + Ubiquinone-8 => Orotate + Ubiquinol-8 | cytosol | - | WP_045363609.1 | -
Orotate phosphoribosyltransferase | Orotidine 5'-phosphate + Diphosphate <=> Orotate + 5-Phospho-alpha-D-ribose 1-diphosphate | cytosol | 2.4.2.10 | WP_026921795.1 | -
Glutamine phosphoribosyldiphosphate amidotransferase | L-Glutamine + H2O + 5-Phospho-alpha-D-ribose 1-diphosphate => L-Glutamate + Diphosphate + 5-Phospho-beta-D-ribosylamine | cytosol | 2.4.2.14 | WP_026921333.1 | -
Phosphoribosylglycinamide synthase | ATP + Glycine + 5-Phospho-beta-D-ribosylamine <=> ADP + N1-(5-Phospho-D-ribosyl)glycinamide + H+ + Phosphate | cytosol | 6.3.4.13 | WP_045362534.1 | -
Dihydroorotic acid (menaquinone-8) | (S)-Dihydroorotate + Menaquinone 8 => Menaquinol 8 + Orotate | cytosol | - | WP_045363609.1 | -
Dihydoorotic acid dehydrogenase  irreversible | (S)-Dihydroorotate + O2 => Hydrogen peroxide + Orotate | cytosol | 1.3.99.11 | WP_045363609.1 | -
IMP dehydrogenase | H2O + IMP + NAD+ => H+ + NADH + Xanthosine 5'-phosphate | cytosol | 1.1.1.205 | WP_026920761.1 or WP_045362121.1 or WP_045365156.1 | -
GMP synthase | ATP + L-Glutamine + H2O + Xanthosine 5'-phosphate => AMP + L-Glutamate + GMP + 2 H+ + Diphosphate | cytosol | 6.3.5.2 | WP_045365697.1 | -
Orotidine-5'-phosphate decarboxylase | H+ + Orotidine 5'-phosphate => CO2 + UMP | cytosol | 4.1.1.23 | WP_045363168.1 | -
Phosphoribosylaminoimidazolesuccinocarboxamide synthase | 5-amino-1-(5-phospho-D-ribosyl)imidazole-4-carboxylate + L-Aspartate + ATP => (S)-2-[5-Amino-1-(5-phospho-D-ribosyl)imidazole-4-carboxamido]succinate + ADP + H+ + Phosphate | cytosol | 6.3.2.6 | WP_045364637.1 | -